MapMan bin: Cytoskeleton organisation > actin and tubulin folding > CCT chaperonin folding complex
Species: Citrus clementina
Database: MapMan bin assignment (PLAZA 5.0)
Identifier: 20.3.1
Parent bin: Cytoskeleton organisation > actin and tubulin folding
Child terms with annotated genes: Cytoskeleton organisation > actin and tubulin folding > CCT chaperonin folding complex > subunit alpha (CCT1) (1); Cytoskeleton organisation > actin and tubulin folding > CCT chaperonin folding complex > subunit beta (CCT2) (1); Cytoskeleton organisation > actin and tubulin folding > CCT chaperonin folding complex > subunit gamma (CCT3) (2); Cytoskeleton organisation > actin and tubulin folding > CCT chaperonin folding complex > subunit delta (CCT4) (1); Cytoskeleton organisation > actin and tubulin folding > CCT chaperonin folding complex > subunit epsilon (CCT5) (1); Cytoskeleton organisation > actin and tubulin folding > CCT chaperonin folding complex > subunit zeta (CCT6) (1); Cytoskeleton organisation > actin and tubulin folding > CCT chaperonin folding complex > subunit eta (CCT7) (1); Cytoskeleton organisation > actin and tubulin folding > CCT chaperonin folding complex > subunit theta (CCT8) (1)

Cytoskeleton organisation > actin and tubulin folding > CCT chaperonin folding complex > subunit alpha (CCT1) (1):
- LOC18047332 (T-complex protein 1 subunit alpha)

Cytoskeleton organisation > actin and tubulin folding > CCT chaperonin folding complex > subunit beta (CCT2) (1):
- LOC18042004 (T-complex protein 1 subunit beta)

Cytoskeleton organisation > actin and tubulin folding > CCT chaperonin folding complex > subunit gamma (CCT3) (2):
LOC18037157, LOC18031619

Cytoskeleton organisation > actin and tubulin folding > CCT chaperonin folding complex > subunit delta (CCT4) (1):
LOC18053686

Cytoskeleton organisation > actin and tubulin folding > CCT chaperonin folding complex > subunit epsilon (CCT5) (1):
LOC18044172

Cytoskeleton organisation > actin and tubulin folding > CCT chaperonin folding complex > subunit zeta (CCT6) (1):
- LOC18038702 (T-complex protein 1 subunit zeta 1)

Cytoskeleton organisation > actin and tubulin folding > CCT chaperonin folding complex > subunit eta (CCT7) (1):
LOC18050727

Cytoskeleton organisation > actin and tubulin folding > CCT chaperonin folding complex > subunit theta (CCT8) (1):
- LOC18048342 (T-complex protein 1 subunit theta)
